A KEGG organism pathway
Organism: Synechococcus elongatus PCC 7942 = FACHB-805 (Prokaryotes > Bacteria > Cyanobacteriota > Synechococcus)
Genes are placed on KEGG's reference pathway by orthology. The organism may not use every step.

Reactions
L-Alanine <=> D-Alanine (R00401, EC 5.1.1.1). Catalysed by alanine racemase: Synpcc7942_2201.
D-Alanine => D-Alanyl-D-alanine. ATP + 2 D-Alanine <=> ADP + Orthophosphate + D-Alanyl-D-alanine (R01150, EC 6.3.2.4). Catalysed by D-alanine-D-alanine ligase: Synpcc7942_2375.
D-Glutamine => D-Glutamate. D-Glutamine + H2O <=> D-Glutamate + Ammonia (R01579, EC 3.5.1.2). Catalysed by phosphoribosylformylglycinamidine synthase subunit PurQ / glutaminase: Synpcc7942_0819.
D-Glutamate => UDP-N-acetylmuramoyl-L-alanyl-D-glutamate. ATP + UDP-N-acetylmuramoyl-L-alanine + D-Glutamate <=> ADP + Orthophosphate + UDP-N-acetylmuramoyl-L-alanyl-D-glutamate (R02783, EC 6.3.2.9). Catalysed by UDP-N-acetylmuramoylalanine--D-glutamate ligase: Synpcc7942_1667.
D-Glutamate => N-Acetyl-D-glutamate. D-Glutamate + Acetyl-CoA <=> N-Acetyl-D-glutamate + CoA (R13096, EC 2.3.1.-). Catalysed by D-glutamate N-acetyltransferase: Synpcc7942_2372.
N-Acetyl-D-glutamate <=> N-Acetyl-L-glutamate (R13097, EC 5.1.1.25). Catalysed by L-Ala-D/L-Glu epimerase / N-acetyl-D-glutamate racemase: Synpcc7942_2373.
L-Glutamate <=> D-Glutamate (R00260, EC 5.1.1.3). Catalysed by glutamate racemase: Synpcc7942_2361.
LL-2,6-Diaminoheptanedioate <=> meso-2,6-Diaminoheptanedioate (R02735, EC 5.1.1.7). Catalysed by diaminopimelate epimerase: Synpcc7942_1927.
meso-2,6-Diaminoheptanedioate => L-Lysine. meso-2,6-Diaminoheptanedioate <=> L-Lysine + CO2 (R00451, EC 4.1.1.20). Catalysed by diaminopimelate decarboxylase: Synpcc7942_0262.

The pathway described above: D-Amino acid metabolism - Synechococcus elongatus PCC 7942 = FACHB-805
KEGG pathway syf00470
Class: Metabolism > Metabolism of other amino acids
